Dimethylallyl diphosphate biosynthesis in Perca fluviatilis

Class: Isoprenoid biosynthesis. Proteins placed by automatic annotation (unreviewed entries).

Sub-pathway: dimethylallyl diphosphate from isopentenyl diphosphate
Step 1 of 1: isopentenyl-diphosphate Delta-isomerase (EC 5.3.3.2). Genes: PFLUV_G00253620 (A0A6A5E3V7)
  isopentenyl diphosphate = dimethylallyl diphosphate [RHEA:23284]
